Complex: Predicted complex PRSS16-PSAPL1
Organism: Homo sapiens
Complex Portal accession: CPX-16910

Components:
1. PSAPL1 (Proactivator polypeptide-like 1, UniProt Q6NUJ1)
2. PRSS16 (Thymus-specific serine protease, UniProt Q9NQE7)

hu.MAP: huMAP3_01768.1
Evidence: machine learning method evidence used in automatic assertion (ECO:0008004)